Protein homeostasis > ubiquitin-proteasome system > membrane-associated protein degradation > ER-associated protein degradation (ERAD) > substrate processing > deglycosylating peptide:N-glycanase (PNG1)
Calamus simplicifolius, MapMan bin assignment (PLAZA 5.0)

Identifier: 19.2.4.2.3.4
Parent bin: Protein homeostasis > ubiquitin-proteasome system > membrane-associated protein degradation > ER-associated protein degradation (ERAD) > substrate processing

Genes assigned to this bin (1):
- CALSI_Maker00007073
